Organism: Homo sapiens
Category: Metabolite Pathway / Drug Action

Reactions among these elements:
1. L-Tryptophan + Tetrahydrobiopterin + Oxygen => 5-Hydroxy-L-tryptophan + 4a-Hydroxytetrahydrobiopterin; catalyst: Tryptophan 5-hydroxylase 1 (TPH1)
2. 5-Hydroxy-L-tryptophan => Serotonin + Carbon dioxide; catalyst: Aromatic-L-amino-acid decarboxylase (DDC)

Proteins:
5-hydroxytryptamine receptor 2A (HTR2A, P28223); Voltage-dependent P/Q-type calcium channel subunit alpha-1A (CACNA1A, O00555); Voltage-dependent L-type calcium channel subunit beta-1 (CACNB1, Q02641); Voltage-dependent calcium channel subunit alpha-2/delta-2 (CACNA2D2, Q9NY47); Synaptic vesicular amine transporter (SLC18A2, Q05940); Sodium-dependent serotonin transporter (SLC6A4, P31645); Tryptophan 5-hydroxylase 1 (TPH1, P17752); Aromatic-L-amino-acid decarboxylase (DDC, P20711)

Compounds and other labels in the diagram:
4a-Hydroxytetrahydrobiopterin; 5-Hydroxy-L-tryptophan; Calcium; Carbon dioxide; L-Tryptophan; Mirtazapine; Oxygen; Pyridoxal 5'-phosphate; Serotonin; Sodium; Tetrahydrobiopterin

Summary:
The mechanism of action of mirtazapine, atypical antidepressant is not fully understood, but may be explained by its effects on central adrenergic and serotonergic activity. This drug exhibits a fast onset of action, a high level of response, a manageable side-effect profile, and dual noradrenergic and serotonergic effects that are unique from the effects of other antidepressants. It has been shown that both noradrenergic and serotonergic activity increase following mirtazapine administration. The results of these studies demonstrate mirtazapine exerts antagonist activity at presynaptic α2-adrenergic inhibitory autoreceptors and heteroreceptors in the central nervous system. This is thought to lead to enhanced noradrenergic and serotonergic activity Label, which are known to improve the symptoms of depression and form the basis of antidepressant therapy. Mirtazapine is a strong antagonist of serotonin 5-HT2 and 5-HT3 receptors. It has not been found to bind significantly to the serotonin 5-HT1A and 5-HT1B receptors but indirectly increases 5-HT1A transmission. In addition to the above effects, mirtazapine is a peripheral α1-adrenergic antagonist. This action may explain episodes of orthostatic hypotension that have been reported after mirtazapine use. Mirtazapine is a potent histamine (H1) receptor antagonist, which may contribute to its powerful sedating effects. The pain-relieving effects of mirtazapine may be explained by its effects on opioid receptors.

References:
PMID 29126136, PMID 30085601, PMID 2377472, PMID 7986090, PMID 15489334, PMID 2590185, PMID 1612608, PMID 1540578, PMID 11176968, PMID 10049321, PMID 8898206, PMID 1385409, PMID 1309651, PMID 7916667, PMID 9880589

Pathway: Mirtazapine Serotonin Antagonist Action Pathway (SMP0126817, PW128422)